L-histidine degradation into L-glutamate in Mesocestoides corti

Class: Amino-acid degradation. Proteins placed by automatic annotation (unreviewed entries).

Sub-pathway: N-formimidoyl-L-glutamate from L-histidine
Step 3 of 3: imidazolonepropionase (EC 3.5.2.7). Genes: MCOS_LOCUS9729 (A0A3P6I8G3)
  4-imidazolone-5-propanoate + H2O = N-formimidoyl-L-glutamate [RHEA:23660]
